Organism: Eucalyptus grandis
Source: MapMan bin assignment (PLAZA 5.0)

Genes assigned to this bin (2):
- Eucgr.H03262
- LOC104415179 (phospholipase D zeta 1)

MapMan bin: Lipid metabolism > lipid degradation > phospholipase activities > phospholipase D activities > phospholipase D (PLD-zeta)
Identifier: 5.7.2.4.5
Parent bin: Lipid metabolism > lipid degradation > phospholipase activities > phospholipase D activities
